Homologous recombination - Ancylobacter novellus
KEGG pathway sno03440
Organism: Ancylobacter novellus (Prokaryotes > Bacteria > Alphaproteobacteria > Ancylobacter)
Projected from a reference pathway through KEGG orthologs, so not all of it need apply to this organism.
Class: Genetic Information Processing > Replication and repair

Homologous recombination (HR) is essential for the accurate repair of DNA double-strand breaks (DSBs), potentially lethal lesions. HR takes place in the late S-G2 phase of the cell cycle and involves the generation of a single-stranded region of DNA, followed by strand invasion, formation of a Holliday junction, DNA synthesis using the intact strand as a template, branch migration and resolution. It is investigated that RecA/Rad51 family proteins play a central role. The breast cancer susceptibility protein Brca2 and the RecQ helicase BLM (Bloom syndrome mutated) are tumor suppressors that maintain genome integrity, at least in part, through HR.

Genes
* Snov_3897: polyribonucleotide nucleotidyltransferase [K00962; EC 2.7.7.8]
* Snov_3049: crossover junction endodeoxyribonuclease RuvC [K01159; EC 3.1.21.10]
* Snov_1078: replicative DNA helicase [K02314; EC 5.6.2.3]
* Snov_2350: DNA primase [K02316; EC 2.7.7.101]
* Snov_3875: DNA polymerase I [K02335; EC 2.7.7.7]
* Snov_1840: DNA polymerase III, alpha subunit [K02337; EC 2.7.7.7]
* Snov_0577: DNA polymerase III, beta subunit [K02338; EC 2.7.7.7]
* Snov_4502: DNA polymerase III, beta subunit [K02338; EC 2.7.7.7]
* Snov_1098: DNA polymerase III chi subunit HolC [K02339; EC 2.7.7.7]
* Snov_3801: DNA polymerase III, delta subunit [K02340; EC 2.7.7.7]
* Snov_1771: DNA-directed DNA polymerase [K02341; EC 2.7.7.7]
* Snov_3816: DNA polymerase III, epsilon subunit [K02342; EC 2.7.7.7]
* Snov_4476: DNA polymerase III, subunits gamma and tau [K02343; EC 2.7.7.7]
* Snov_1677: single-strand binding protein [K03111]
* Snov_3048: holliday junction DNA helicase RuvA [K03550]
* Snov_3046: Holliday junction DNA helicase RuvB [K03551; EC 5.6.2.4]
* Snov_2163: recombination protein RecA [K03553]
* Snov_1638: DNA repair protein RecO (recombination protein O) [K03584]
* Snov_0576: DNA replication and repair protein RecF [K03629]
* Snov_3134: DNA repair protein RecN (Recombination protein N) [K03631]
* Snov_2581: ATP-dependent DNA helicase RecQ [K03654; EC 5.6.2.4]
* Snov_1694: DEAD/DEAH box helicase domain protein [K03655; EC 5.6.2.4]
* Snov_2404: UvrD/REP helicase [K03657; EC 5.6.2.4]
* Snov_3125: UvrD/REP helicase [K03657; EC 5.6.2.4]
* Snov_3308: primosomal protein N' [K04066; EC 5.6.2.4]
* Snov_4378: recombination protein RecR [K06187]
* Snov_1373: single-stranded-DNA-specific exonuclease [K07462; EC 3.1.-.-]
* Snov_0304: double-strand break repair helicase AddA [K16898; EC 5.6.2.4, 3.1.-.-]
* Snov_0303: double-strand break repair protein AddB [K16899; EC 5.6.2.4, 3.1.-.-]
